Organism: Yoonia maricola. Proteins placed by automatic annotation (unreviewed entries).

Member: magnesium chelatase (EC 6.6.1.1). Genes: BC777_2260 (A0A2M8W4R1)
  protoporphyrin IX + Mg(2+) + ATP + H2O = Mg-protoporphyrin IX + ADP + phosphate + 3 H(+) [RHEA:13961]
Member: chlorophyllide a reductase (EC 1.3.7.15). Genes: BC777_2430 (A0A2M8W576)
  3-deacetyl-3-(1-hydroxyethyl)bacteriochlorophyllide a + 2 oxidized [2Fe-2S]-[ferredoxin] + ADP + phosphate = 3-devinyl-3-(1-hydroxyethyl)chlorophyllide a + 2 reduced [2Fe-2S]-[ferredoxin] + ATP + H2O + H(+) [RHEA:48948]
  bacteriochlorophyllide a + 2 oxidized [2Fe-2S]-[ferredoxin] + ADP + phosphate = 3-acetyl-3-devinylchlorophyllide a + 2 reduced [2Fe-2S]-[ferredoxin] + ATP + H2O + H(+) [RHEA:48944]
  3-deacetyl-3-vinylbacteriochlorophyllide a + 2 oxidized [2Fe-2S]-[ferredoxin] + ADP + phosphate = chlorophyllide a + 2 reduced [2Fe-2S]-[ferredoxin] + ATP + H2O + H(+) [RHEA:37051]
Other members. Genes: BC777_2429 (A0A2M8W573)

Pathway: bacteriochlorophyll biosynthesis (porphyrin-containing compound metabolism) in Yoonia maricola.
